23S rRNA modification in Tuwongella immobilis

Genome GCF_901538355.1 (Planctomycetota); 6 of 12 orthologous groups present.

- RlmK, 23S rRNA G2069 N7-methylase RlmK or C1962 C5-methylase RlmI (COG1092; EC 2.1.1.264): GMBLW1_RS09925 (WP_162657745.1, 400 aa), GMBLW1_RS10635 (WP_162657870.1, 400 aa)
- RlmL, 23S rRNA G2445 N2-methylase RlmL (COG0116; EC 2.1.1.173): GMBLW1_RS14965 (WP_162658745.1, 366 aa), GMBLW1_RS19660 (WP_162659610.1, 379 aa)
- RlmN, 23S rRNA A2503 and tRNA A37 adenine C2-methylase RlmN (COG0820; EC 2.1.1.192): GMBLW1_RS21945 (WP_232056335.1, 363 aa)
- RlhA, 23S rRNA C2501 and tRNA U34 5'-hydroxylation protein RlhA/YrrN/YrrO (COG0826): GMBLW1_RS25055 (WP_162660777.1, 907 aa)
- RluA, 23S rRNA- or tRNA-specific pseudouridine synthase RluA (COG0564; EC 5.4.99.28;EC 5.4.99.29): GMBLW1_RS05615 (WP_162656963.1, 235 aa), GMBLW1_RS07495 (WP_232056001.1, 498 aa), GMBLW1_RS08530 (WP_162657494.1, 288 aa), GMBLW1_RS13915 (WP_232056194.1, 350 aa), GMBLW1_RS17450 (WP_162659216.1, 705 aa)
- YhaM, 23S rRNA maturation 3'-5' exoribonuclease YhaM (COG3481): GMBLW1_RS13025 (WP_162658287.1, 340 aa), GMBLW1_RS16530 (WP_162659047.1, 335 aa)
Not found in this genome: RlmE (COG0293), RlmF (COG3129), RlmH (COG1576), RlmJ (COG2961), RlmM (COG2933), MrnC (COG1939)
